Prephenate biosynthesis in Schizopora paradoxa

Class: Metabolic intermediate biosynthesis. Proteins placed by automatic annotation (unreviewed entries).

Sub-pathway: prephenate from chorismate
Step 1 of 1: chorismate mutase (EC 5.4.99.5). Genes: SCHPADRAFT_929668 (A0A0H2RJF7)
  chorismate = prephenate [RHEA:13897]
